Pathway: Glycine, serine and threonine metabolism - Cimex lectularius (bed bug)
KEGG pathway clec00260
Organism: Cimex lectularius (bed bug) (Eukaryotes > Animals > Insects > other Insecta)
Genes are placed on KEGG's reference pathway by orthology. The organism may not use every step.
Class: Metabolism > Amino acid metabolism

Serine biosynthesis, glycerate-3P => serine (module M00020, complete in this genome):
Step 1: 3-Phospho-D-glycerate <=> 3-Phosphonooxypyruvate. 3-Phospho-D-glycerate + NAD+ <=> 3-Phosphonooxypyruvate + NADH + H+ (R01513, EC 1.1.1.95). Catalysed by D-3-phosphoglycerate dehydrogenase / 2-oxoglutarate reductase: 106670783.
Step 2: 3-Phosphonooxypyruvate <=> O-Phospho-L-serine. O-Phospho-L-serine + 2-Oxoglutarate <=> 3-Phosphonooxypyruvate + L-Glutamate (R04173, EC 2.6.1.52). Catalysed by phosphoserine aminotransferase: 106664323.
Step 3: O-Phospho-L-serine => L-Serine. O-Phospho-L-serine + H2O <=> L-Serine + Orthophosphate (R00582, EC 3.1.3.3). Catalysed by phosphoserine phosphatase: aay (106669363).

Glycine cleavage system (module M00621, complete in this genome):
Step 1: Glycine + Lipoylprotein <=> [Protein]-S8-aminomethyldihydrolipoyllysine + CO2 (R03425, EC 1.4.4.2). Catalysed by glycine cleavage system P protein (glycine dehydrogenase): 106673607.
Step 2: [Protein]-S8-aminomethyldihydrolipoyllysine + Tetrahydrofolate <=> Dihydrolipoylprotein + 5,10-Methylenetetrahydrofolate + Ammonia (R04125, EC 2.1.2.10). Catalysed by glycine cleavage system T protein (aminomethyltransferase): 106660812.
Step 3: Dihydrolipoylprotein => Lipoylprotein. Dihydrolipoylprotein + NAD+ <=> Lipoylprotein + NADH + H+ (R03815, EC 1.8.1.4). Catalysed by dihydrolipoyl dehydrogenase: 106671912.
Step 4: From the substrate of step 2: Glycine + Tetrahydrofolate => Ammonia + 5,10-Methylenetetrahydrofolate. Glycine + Tetrahydrofolate + NAD+ <=> 5,10-Methylenetetrahydrofolate + Ammonia + CO2 + NADH + H+ (R01221, EC 1.4.1.27). Catalysed by glycine cleavage system P protein (glycine dehydrogenase): 106673607; dihydrolipoyl dehydrogenase: 106671912; glycine cleavage system T protein (aminomethyltransferase): 106660812; glycine cleavage system H protein: ppl (106673811).

Cysteine biosynthesis, homocysteine + serine => cysteine (module M00338, complete in this genome):
Step 1: L-Serine + L-Homocysteine => L-Cystathionine. L-Serine + L-Homocysteine <=> L-Cystathionine + H2O (R01290, EC 4.2.1.22). Catalysed by cystathionine beta-synthase: 106664078.
Step 2: L-Cystathionine <=> L-Cysteine. L-Cystathionine + H2O <=> L-Cysteine + Ammonia + 2-Oxobutanoate (R01001, EC 4.4.1.1). Catalysed by cystathionine gamma-lyase: Cth (106662628).

Further reactions:
  Glycine <=> L-Serine. 5,10-Methylenetetrahydrofolate + Glycine + H2O <=> Tetrahydrofolate + L-Serine (R00945, EC 2.1.2.1). Catalysed by glycine hydroxymethyltransferase: Shmt (106661863).
  L-Serine => Pyruvate. L-Serine <=> Pyruvate + Ammonia (R00220, EC 4.3.1.19). Catalysed by threonine dehydratase: 106670494.
  Sarcosine => Glycine. Sarcosine + Tetrahydrofolate + Electron-transferring flavoprotein <=> Glycine + 5,10-Methylenetetrahydrofolate + Reduced electron-transferring flavoprotein (R00611, EC 1.5.8.3). Catalysed by sarcosine dehydrogenase: Sardh (106666323).
  Betaine aldehyde => Betaine. Betaine aldehyde + NAD+ + H2O <=> Betaine + NADH + 2 H+ (R02565, EC 1.2.1.8). Catalysed by aldehyde dehydrogenase family 7 member A1: Aldh7A1 (106664902).
  Betaine aldehyde => Betaine. Betaine aldehyde + NADP+ + H2O <=> Betaine + NADPH + 2 H+ (R02566, EC 1.2.1.8). Catalysed by aldehyde dehydrogenase family 7 member A1: Aldh7A1.
  L-Threonine <=> Glycine. L-Threonine <=> Glycine + Acetaldehyde (R00751, EC 4.1.2.48). Catalysed by threonine aldolase: 106673629.
  Glycine <=> Glyoxylate. Glycine + 2-Oxoglutarate <=> Glyoxylate + L-Glutamate (R00372, EC 2.6.1.44). Catalysed by alanine-glyoxylate transaminase / (R)-3-amino-2-methylpropionate-pyruvate transaminase: 106663150.
  Glycine => 5-Aminolevulinate. Succinyl-CoA + Glycine <=> 5-Aminolevulinate + CoA + CO2 (R00830, EC 2.3.1.37). Catalysed by 5-aminolevulinate synthase: Alas (106670938), 106664900.
  Glycine <=> L-Allothreonine. L-Allothreonine <=> Glycine + Acetaldehyde (R06171, EC 4.1.2.48). Catalysed by threonine aldolase: 106673629.
  L-Threonine => 2-Oxobutanoate. L-Threonine <=> 2-Oxobutanoate + Ammonia (R00996, EC 4.3.1.19). Catalysed by threonine dehydratase: 106670494.
  L-Serine => L-Cysteine. L-Serine + Hydrogen sulfide <=> L-Cysteine + H2O (R00891, EC 4.2.1.22). Catalysed by cystathionine beta-synthase: 106664078.
  D-Glycerate <=> Hydroxypyruvate. D-Glycerate + NAD+ <=> Hydroxypyruvate + NADH + H+ (R01388, EC 1.1.1.81). Catalysed by glyoxylate/hydroxypyruvate reductase: 106660939.
  D-Glycerate <=> Hydroxypyruvate. D-Glycerate + NADP+ <=> Hydroxypyruvate + NADPH + H+ (R01392, EC 1.1.1.79, 1.1.1.81). Catalysed by glyoxylate/hydroxypyruvate reductase: 106660939.
  D-Glycerate => 2-Phospho-D-glycerate. D-Glycerate + ATP <=> 2-Phospho-D-glycerate + ADP (R08572, EC 2.7.1.165). Catalysed by glycerate 2-kinase: 106670282.
  2-Phospho-D-glycerate <=> 3-Phospho-D-glycerate (R01518, EC 5.4.2.11). Catalysed by 2,3-bisphosphoglycerate-dependent phosphoglycerate mutase: 106673445.

Modules complete in this genome:
  Serine biosynthesis, glycerate-3P => serine (M00020)
  Cysteine biosynthesis, homocysteine + serine => cysteine (M00338)
  Glycine cleavage system (M00621)
